L-arginine biosynthesis in Desulfotignum phosphitoxidans DSM 13687

Class: Amino-acid biosynthesis. Proteins placed by automatic annotation (unreviewed entries).

Sub-pathway: N(2)-acetyl-L-ornithine from L-glutamate
Step 1 of 4: amino-acid N-acetyltransferase (EC 2.3.1.1); glutamate N-acetyltransferase (EC 2.3.1.35). Genes: argJ (Dpo_5c03070, S0FXB9)
  L-glutamate + acetyl-CoA = N-acetyl-L-glutamate + CoA + H(+) [RHEA:24292]
  N(2)-acetyl-L-ornithine + L-glutamate = N-acetyl-L-glutamate + L-ornithine [RHEA:15349]
Step 2 of 4: acetylglutamate kinase (EC 2.7.2.8). Genes: argB (Dpo_2c02990, S0G763)
  N-acetyl-L-glutamate + ATP = N-acetyl-L-glutamyl 5-phosphate + ADP [RHEA:14629]
Step 3 of 4: N-acetyl-gamma-glutamyl-phosphate reductase (EC 1.2.1.38). Genes: argC (Dpo_3c00400, S0FXV2)
  N-acetyl-L-glutamate 5-semialdehyde + phosphate + NADP(+) = N-acetyl-L-glutamyl 5-phosphate + NADPH + H(+) [RHEA:21588]
Step 4 of 4: acetylornithine transaminase (EC 2.6.1.11). Genes: argD (Dpo_2c03000, S0G6V1)
  N(2)-acetyl-L-ornithine + 2-oxoglutarate = N-acetyl-L-glutamate 5-semialdehyde + L-glutamate [RHEA:18049]

Sub-pathway: carbamoyl phosphate from bicarbonate
Step 1 of 1: carbamoyl-phosphate synthase (glutamine-hydrolyzing) (EC 6.3.5.5). Genes: carA (Dpo_6c01940, S0FW89)
  hydrogencarbonate + L-glutamine + 2 ATP + H2O = carbamoyl phosphate + L-glutamate + 2 ADP + phosphate + 2 H(+) [RHEA:18633]
  L-glutamine + H2O = L-glutamate + NH4(+) [RHEA:15889]
Step 1 of 1: carbamoyl-phosphate synthase (glutamine-hydrolyzing) (EC 6.3.5.5); carbamoyl-phosphate synthase (ammonia) (EC 6.3.4.16). Genes: carB (Dpo_6c01950, S0G4S1)
  hydrogencarbonate + L-glutamine + 2 ATP + H2O = carbamoyl phosphate + L-glutamate + 2 ADP + phosphate + 2 H(+) [RHEA:18633]
  hydrogencarbonate + NH4(+) + 2 ATP = carbamoyl phosphate + 2 ADP + phosphate + 2 H(+) [RHEA:18029]

Sub-pathway: L-arginine from L-ornithine and carbamoyl phosphate
Step 2 of 3: argininosuccinate synthase (EC 6.3.4.5). Genes: argG (Dpo_1c00180, S0G0H7)
  L-citrulline + L-aspartate + ATP = 2-(N(omega)-L-arginino)succinate + AMP + diphosphate + H(+) [RHEA:10932]
Step 3 of 3: argininosuccinate lyase (EC 4.3.2.1). Genes: argH (Dpo_2c03020, S0G4P3)
  2-(N(omega)-L-arginino)succinate = fumarate + L-arginine [RHEA:24020]
